A KEGG organism pathway
Organism: Streptomyces armeniacus (Prokaryotes > Bacteria > Actinomycetota > Streptomyces)
Projected from a reference pathway through KEGG orthologs, so not all of it need apply to this organism.

Interactions and regulation (reference wiring, genes placed by orthology)
Orthophosphate is linked to DVA86_28150 [senX3] (relation type not given).
DVA86_28150 [senX3] activates DVA86_28155 [regX3] by phosphorylation.
DVA86_28155 [regX3] induces expression of pstS/DVA86_14560 [pstS] and DVA86_28150 [senX3].
Potassium cation activates DVA86_24650 [kdpD].
DVA86_24650 [kdpD] activates DVA86_24645 [kdpE] by phosphorylation.
DVA86_24645 [kdpE] induces expression of DVA86_33290 [kdpA], kdpB and DVA86_33300 [kdpC].
DVA86_19390 [mprB] activates DVA86_19395 [mprA] by phosphorylation.
DVA86_19395 [mprA] induces expression of DVA86_19400 [pepD]/DVA86_21120 [pepD]/DVA86_29895 [pepD].
DVA86_28400 [mtrB]/DVA86_30485 [mtrB] activates DVA86_30480 [mtrA] by phosphorylation.

Genes
DVA86_15045: alkaline phosphatase [K01113; EC 3.1.3.1]
[EC:3.1.3.1]
DVA86_28305: alkaline phosphatase [K01113; EC 3.1.3.1]
DVA86_29455: metallophosphatase [K01113; EC 3.1.3.1]
DVA86_28150: two-component sensor histidine kinase [K07768; EC 2.7.13.3]
DVA86_28155: DNA-binding response regulator [K07776]
DVA86_14560: phosphate ABC transporter substrate-binding protein [K02040]
pstS (DVA86_25050): (GenBank) phosphate ABC transporter substrate-binding protein PstS [K02040]
DVA86_11805: RNA polymerase sigma factor WhiG [K02405]
DVA86_24650: sensor histidine kinase KdpD [K07646; EC 2.7.13.3]
DVA86_24645: response regulator [K07667]
DVA86_33290: potassium-transporting ATPase subunit KdpA [K01546]
kdpB (DVA86_33295): (GenBank) K(+)-transporting ATPase subunit [K01547; EC 7.2.2.6]
DVA86_33300: potassium-transporting ATPase subunit KdpC [K01548]
DVA86_14540: tripartite tricarboxylate transporter permease [K07793]
DVA86_14535: tripartite tricarboxylate transporter TctB family protein [K07794]
DVA86_25975: tripartite tricarboxylate transporter TctB family protein [K07794]
DVA86_25970: tripartite tricarboxylate transporter substrate binding protein [K07795]
DVA86_10450: heme
DVA86_19390: sensor histidine kinase [K07653; EC 2.7.13.3]
DVA86_19395: DNA-binding response regulator [K07669]
DVA86_19400: serine protease [K08372; EC 3.4.21.-]
DVA86_21120: PDZ domain-containing protein [K08372; EC 3.4.21.-]
DVA86_29895: PDZ domain-containing protein [K08372; EC 3.4.21.-]
DVA86_28400: sensor histidine kinase [K07654; EC 2.7.13.3]
DVA86_30485: sensor histidine kinase [K07654; EC 2.7.13.3]
DVA86_30480: DNA-binding response regulator [K07670]
DVA86_18285: D-alanine--poly(phosphoribitol) ligase [K03367; EC 6.1.1.13]
DVA86_23915: D-alanyl-D-alanine dipeptidase [K08641; EC 3.4.13.22]
DVA86_24495: dipeptidase [K08641; EC 3.4.13.22]
DVA86_24760: hypothetical protein [K18353]
DVA86_32180: lantibiotic dehydratase [K20483; EC 3.13.2.4]
DVA86_32185: lanthionine synthetase

The pathway described above: Two-component system - Streptomyces armeniacus
KEGG pathway sarm02020
Class: Environmental Information Processing > Signal transduction
